One subsystem of Aliivibrio_sp__A17_bc61__testmultiplegenomes_RAST_fbamodel_SEED_model (TheMEMOLab/SalmonMicrobialGenomeAtlas_SMGA), a genome-scale metabolic model of Aliivibrio sp.: 5 reactions and 6 genes.
The model file names no subsystems; reactions are grouped by the subsystem or pathway that their identifiers have in BiGG, VMH, KEGG or MetaCyc, so a group may be only a fragment of its pathway.

- Glucose-1-phosphate + TTP → PPi + dTDPglucose in the cytosol_0. dTTP:alpha-D-glucose-1-phosphate thymidylyltransferase (EC 2.7.7.24), encoded by Aliivibrio_sp._A17_bc61__testmultiplegenomes.RAST.CDS.2490.
- dTDPglucose → H2O + dTDP-4-oxo-6-deoxy-D-glucose in the cytosol_0. dTDPglucose 4,6-hydro-lyase (EC 4.2.1.46), encoded by Aliivibrio_sp._A17_bc61__testmultiplegenomes.RAST.CDS.2511 or Aliivibrio_sp._A17_bc61__testmultiplegenomes.RAST.CDS.2489.
- dTDP-4-oxo-6-deoxy-D-glucose ⇌ dTDP-4-oxo-L-rhamnose in the cytosol_0. dTDP-4-dehydro-6-deoxy-D-glucose 3,5-epimerase (EC 5.1.3.13), encoded by Aliivibrio_sp._A17_bc61__testmultiplegenomes.RAST.CDS.2492.
- NADP + dTDP-rhamnose ⇌ NADPH + H+ + dTDP-4-oxo-L-rhamnose in the cytosol_0. dTDP-6-deoxy-L-mannose:NADP+ 4-oxidoreductase (EC 1.1.1.133), encoded by Aliivibrio_sp._A17_bc61__testmultiplegenomes.RAST.CDS.2491.
- H2O + Inositol 3-phosphate → Phosphate + L-Inositol in the cytosol_0. 1D myo Inositol 3 phosphate phosphohydrolase (EC 3.1.3.25), encoded by Aliivibrio_sp._A17_bc61__testmultiplegenomes.RAST.CDS.239.

Subsystem: Streptomycin biosynthesis